S-adenosyl-L-methionine biosynthesis in Marinobacter nitratireducens

Class: Amino-acid biosynthesis. Proteins placed by automatic annotation (unreviewed entries).

Sub-pathway: S-adenosyl-L-methionine from L-methionine
Step 1 of 1: methionine adenosyltransferase (EC 2.5.1.6). Genes: metK (D777_01554, A0A072N4F0)
  L-methionine + ATP + H2O = S-adenosyl-L-methionine + phosphate + diphosphate [RHEA:21080]
